One subsystem of ecModel_batch_curated (Yeast-Species-GEMs, ec_Schizosaccharomyces_pombe_GEM), a genome-scale metabolic model of Schizosaccharomyces pombe: 36 reactions and 16 genes.

1. deoxyribokinase (No1)
   2-deoxy-D-ribose + ATP + 2.7233e-05 prot_O60116 => 2-deoxy-D-ribose 5-phosphate + ADP + H+  (cytoplasm)
   Genes: RBSK_SCHPO

2. phosphogluconate dehydrogenase (No1)
   6-phospho-D-gluconate + NADP(+) + 3.8052e-06 prot_P78812 => CO2 + D-ribulose 5-phosphate + NADPH  (cytoplasm)
   Genes: 6PGD_SCHPO

3. ribose-5-phosphate isomerase (No1)
   D-ribulose 5-phosphate + 0.00013889 prot_Q9UTL3 => ribose-5-phosphate  (cytoplasm)
   Genes: RPIA_SCHPO

4. phosphoribosylpyrophosphate synthetase (arm)
   ATP + ribose-5-phosphate => pmet_r_0916  (cytoplasm)
   Genes: (KPR1_SCHPO and KPR2_SCHPO) or (KPR2_SCHPO and KPR5_SCHPO)

5. phosphoribosylpyrophosphate synthetase (No1)
   pmet_r_0916 + 8.9318e-07 prot_O94413 + 8.9318e-07 prot_P41831 => AMP + H+ + PRPP  (cytoplasm)
   Genes: KPR1_SCHPO and KPR2_SCHPO

6. phosphoribosylpyrophosphate synthetase (No2)
   pmet_r_0916 + 8.9318e-07 prot_O94413 + 8.9318e-07 prot_P87171 => AMP + H+ + PRPP  (cytoplasm)
   Genes: KPR2_SCHPO and KPR5_SCHPO

7. transketolase 1 (No1)
   D-xylulose 5-phosphate + ribose-5-phosphate + 2.851e-06 prot_Q9URM2 => glyceraldehyde 3-phosphate + sedoheptulose 7-phosphate  (cytoplasm)
   Genes: TKT_SCHPO

8. transaldolase (No1)
   glyceraldehyde 3-phosphate + sedoheptulose 7-phosphate + 1.213e-05 prot_O42700 => D-erythrose 4-phosphate + D-fructose 6-phosphate  (cytoplasm)
   Genes: TAL1_SCHPO

9. transketolase 2 (No1)
   D-erythrose 4-phosphate + D-xylulose 5-phosphate + 2.851e-06 prot_Q9URM2 => D-fructose 6-phosphate + glyceraldehyde 3-phosphate  (cytoplasm)
   Genes: TKT_SCHPO

10. phosphofructokinase (No1)
   ATP + D-fructose 6-phosphate + 7.7809e-07 prot_O42938 => ADP + D-fructose 1,6-bisphosphate + H+  (cytoplasm)
   Genes: PFKA_SCHPO

11. fructose-bisphosphatase (No1)
   D-fructose 1,6-bisphosphate + H2O + 5.6689e-05 prot_P09202 => D-fructose 6-phosphate + phosphate  (cytoplasm)
   Genes: F16P_SCHPO

12. glucose-6-phosphate isomerase (reversible) (No1)
   D-fructose 6-phosphate + 4.2735e-07 prot_P78917 => D-glucose 6-phosphate  (cytoplasm)
   Genes: G6PI_SCHPO

13. glucose 6-phosphate dehydrogenase (No1)
   D-glucose 6-phosphate + NADP(+) + 4.8648e-07 prot_O00091 => 6-O-phosphono-D-glucono-1,5-lactone + H+ + NADPH  (cytoplasm)
   Genes: G6PD_SCHPO

14. glucose-6-phosphate isomerase (No1)
   D-glucose 6-phosphate + 2.7778e-07 prot_P78917 => D-fructose 6-phosphate  (cytoplasm)
   Genes: G6PI_SCHPO

15. transaldolase (reversible) (No1)
   D-erythrose 4-phosphate + D-fructose 6-phosphate + 1.213e-05 prot_O42700 => glyceraldehyde 3-phosphate + sedoheptulose 7-phosphate  (cytoplasm)
   Genes: TAL1_SCHPO

16. fructose-bisphosphate aldolase (reversible) (No1)
   dihydroxyacetone phosphate + glyceraldehyde 3-phosphate + 0.13889 prot_P36580 => D-fructose 1,6-bisphosphate  (cytoplasm)
   Genes: ALF_SCHPO

17. fructose-bisphosphate aldolase (No1)
   D-fructose 1,6-bisphosphate + 4.3066e-06 prot_P36580 => dihydroxyacetone phosphate + glyceraldehyde 3-phosphate  (cytoplasm)
   Genes: ALF_SCHPO

18. D-fructose 1-phosphate D-glyceraldehyde-3-phosphate-lyase (reversible) (No1)
   D-glyceraldehyde + dihydroxyacetone phosphate + 0.13889 prot_P36580 => D-fructose 1-phosphate  (cytoplasm)
   Genes: ALF_SCHPO

19. D-fructose 1-phosphate D-glyceraldehyde-3-phosphate-lyase (No1)
   D-fructose 1-phosphate + 4.5687e-05 prot_P36580 => D-glyceraldehyde + dihydroxyacetone phosphate  (cytoplasm)
   Genes: ALF_SCHPO

20. sedoheptulose 1,7-bisphosphate D-glyceraldehyde-3-phosphate-lyase (reversible) (No1)
   D-erythrose 4-phosphate + dihydroxyacetone phosphate + 0.13889 prot_P36580 => sedoheptulose 1,7-bisphosphate  (cytoplasm)
   Genes: ALF_SCHPO

21. sedoheptulose 1,7-bisphosphate D-glyceraldehyde-3-phosphate-lyase (No1)
   sedoheptulose 1,7-bisphosphate + 0.092593 prot_P36580 => D-erythrose 4-phosphate + dihydroxyacetone phosphate  (cytoplasm)
   Genes: ALF_SCHPO

22. transketolase 1 (reversible) (No1)
   glyceraldehyde 3-phosphate + sedoheptulose 7-phosphate + 2.851e-06 prot_Q9URM2 => D-xylulose 5-phosphate + ribose-5-phosphate  (cytoplasm)
   Genes: TKT_SCHPO

23. ribulose 5-phosphate 3-epimerase (reversible) (No1)
   D-xylulose 5-phosphate + 2.1368e-07 prot_O14105 => D-ribulose 5-phosphate  (cytoplasm)
   Genes: RPE_SCHPO

24. ribulose 5-phosphate 3-epimerase (No1)
   D-ribulose 5-phosphate + 2.1368e-07 prot_O14105 => D-xylulose 5-phosphate  (cytoplasm)
   Genes: RPE_SCHPO

25. phosphopentomutase (reversible) (arm)
   ribose-5-phosphate => pmet_r_0907_REV  (cytoplasm)
   Genes: PGM_SCHPO or PGM3_SCHPO

26. phosphopentomutase (reversible) (No1)
   0.00037538 prot_O74374 + pmet_r_0907_REV => alpha-D-ribose 1-phosphate(2-)  (cytoplasm)
   Genes: PGM_SCHPO

27. phosphopentomutase (arm)
   alpha-D-ribose 1-phosphate(2-) => pmet_r_0907  (cytoplasm)
   Genes: PGM_SCHPO or PGM3_SCHPO

28. phosphopentomutase (No1)
   0.00037538 prot_O74374 + pmet_r_0907 => ribose-5-phosphate  (cytoplasm)
   Genes: PGM_SCHPO

29. ribose-5-phosphate isomerase (reversible) (No1)
   ribose-5-phosphate + 8.0749e-08 prot_Q9UTL3 => D-ribulose 5-phosphate  (cytoplasm)
   Genes: RPIA_SCHPO

30. phosphopentomutase (No2)
   pmet_r_0907 + 1.6057e-06 prot_O74478 => ribose-5-phosphate  (cytoplasm)
   Genes: PGM3_SCHPO

31. phosphopentomutase (reversible) (No2)
   1.6057e-06 prot_O74478 + pmet_r_0907_REV => alpha-D-ribose 1-phosphate(2-)  (cytoplasm)
   Genes: PGM3_SCHPO

32. transketolase 2 (reversible) (No1)
   D-fructose 6-phosphate + glyceraldehyde 3-phosphate + 2.851e-06 prot_Q9URM2 => D-erythrose 4-phosphate + D-xylulose 5-phosphate  (cytoplasm)
   Genes: TKT_SCHPO

33. phosphofructokinase (s7p) (No1)
   ATP + sedoheptulose 7-phosphate + 7.7809e-07 prot_O42938 => ADP + H+ + sedoheptulose 1,7-bisphosphate  (cytoplasm)
   Genes: PFKA_SCHPO

34. phosphoglucomutase (No1)
   D-glucose 6-phosphate + 0.00037538 prot_O74374 => D-glucose 1-phosphate  (cytoplasm)
   Genes: PGM_SCHPO

35. phosphoglucomutase (reversible) (No1)
   D-glucose 1-phosphate + 0.00037538 prot_O74374 => D-glucose 6-phosphate  (cytoplasm)
   Genes: PGM_SCHPO

36. ribokinase (No1)
   ATP + D-ribose + 2.572e-05 prot_O60116 => ADP + H+ + ribose-5-phosphate  (cytoplasm)
   Genes: RBSK_SCHPO

Genes: ALF_SCHPO, RBSK_SCHPO, F16P_SCHPO, G6PD_SCHPO, G6PI_SCHPO, PFKA_SCHPO, PGM_SCHPO, 6PGD_SCHPO, PGM3_SCHPO, KPR1_SCHPO, KPR2_SCHPO, KPR5_SCHPO, RPIA_SCHPO, RPE_SCHPO, TAL1_SCHPO, TKT_SCHPO

Subsystem: Pentose phosphate pathway